Base excision repair - Bacillus spizizenii T30
KEGG pathway bit03410
Organism: Bacillus spizizenii T30 (Prokaryotes > Bacteria > Bacilli > Bacillus)
Derived from the reference map by orthology, which does not show that the pathway is active here.
Class: Genetic Information Processing > Replication and repair

Base excision repair (BER) is the predominant DNA damage repair pathway for the processing of small base lesions, derived from oxidation and alkylation damages. BER is normally defined as DNA repair initiated by lesion-specific DNA glycosylases and completed by either of the two sub-pathways: short-patch BER where only one nucleotide is replaced and long-patch BER where 2-13 nucleotides are replaced. Each sub-pathway of BER relies on the formation of protein complexes that assemble at the site of the DNA lesion and facilitate repair in a coordinated fashion. This process of complex formation appears to provide an increase in specificity and efficiency to the BER pathway, thereby facilitating the maintenance of genome integrity by preventing the accumulation of highly toxic repair intermediates.

Genes
* BIS30_00815: endonuclease III [K10773; EC 3.2.2.-, 4.2.99.18]
* BIS30_08705: uracil-DNA glycosylase [K03648; EC 3.2.2.27]
* BIS30_14895: DNA glycosylase [K03575; EC 3.2.2.31]
* BIS30_09085: 3-methyladenine DNA glycosylase [K03652; EC 3.2.2.21]
* BIS30_03975: 5-hydroxymethyluracil DNA glycosylase [K10563; EC 3.2.2.23, 4.2.99.18]
* BIS30_14605: DNA-3-methyladenine glycosylase [K01247; EC 3.2.2.21]
* BIS30_10260: exodeoxyribonuclease III [K01142; EC 3.1.11.2]
* BIS30_02300: endonuclease IV [K01151; EC 3.1.21.2]
* BIS30_03980: DNA polymerase I [K02335; EC 2.7.7.7]
* BIS30_03205: recombinase RecJ [K07462; EC 3.1.-.-]
* ligA (BIS30_13920): NAD-dependent DNA ligase LigA [K01972; EC 6.5.1.2]
